Organism: Solanum tuberosum
Source: MapMan bin assignment (PLAZA 5.0)

Genes assigned to this bin (1):
- LOC102589561 (DIS3-like exonuclease 2)

MapMan bin: RNA processing > RNA surveillance > mRNA deadenylation-dependent decay > exoribonuclease (SOV)
Identifier: 16.4.2.7
Parent bin: RNA processing > RNA surveillance > mRNA deadenylation-dependent decay
